CDP-diacylglycerol biosynthesis in Mastacembelus armatus

Class: Phospholipid metabolism. Proteins placed by automatic annotation (unreviewed entries).

Sub-pathway: CDP-diacylglycerol from sn-glycerol 3-phosphate
Step 1 of 3: glycerol-3-phosphate 1-O-acyltransferase (EC 2.3.1.15). Genes: ENSMAMG00000016312.2 (A0A7N8X0L3)
  sn-glycerol 3-phosphate + an acyl-CoA = a 1-acyl-sn-glycero-3-phosphate + CoA [RHEA:15325]
  sn-glycerol 3-phosphate + hexadecanoyl-CoA = 1-hexadecanoyl-sn-glycero-3-phosphate + CoA [RHEA:35723]
  sn-glycerol 3-phosphate + (9Z)-octadecenoyl-CoA = 1-(9Z-octadecenoyl)-sn-glycero-3-phosphate + CoA [RHEA:37199]
  dodecanoyl-CoA + sn-glycerol 3-phosphate = 1-dodecanoyl-sn-glycerol 3-phosphate + CoA [RHEA:35727]
  (9Z,12Z)-octadecadienoyl-CoA + sn-glycerol 3-phosphate = 1-(9Z,12Z)-octadecadienoyl-sn-glycero-3-phosphate + CoA [RHEA:37203]
  sn-glycerol 3-phosphate + octadecanoyl-CoA = 1-octadecanoyl-sn-glycero-3-phosphate + CoA [RHEA:37195]
  1-acyl-sn-glycero-3-phospho-(1'-sn-glycerol) + an acyl-CoA = a 1,2-diacyl-sn-glycero-3-phospho-(1'-sn-glycerol) + CoA [RHEA:33203]
Step 1 of 3: glycerol-3-phosphate 1-O-acyltransferase (EC 2.3.1.15). Genes: ENSMAMG00000016312.2 (A0A3Q3MAC6)
  sn-glycerol 3-phosphate + an acyl-CoA = a 1-acyl-sn-glycero-3-phosphate + CoA [RHEA:15325]
  sn-glycerol 3-phosphate + hexadecanoyl-CoA = 1-hexadecanoyl-sn-glycero-3-phosphate + CoA [RHEA:35723]
  sn-glycerol 3-phosphate + (9Z)-octadecenoyl-CoA = 1-(9Z-octadecenoyl)-sn-glycero-3-phosphate + CoA [RHEA:37199]
  (9Z,12Z)-octadecadienoyl-CoA + sn-glycerol 3-phosphate = 1-(9Z,12Z)-octadecadienoyl-sn-glycero-3-phosphate + CoA [RHEA:37203]
  dodecanoyl-CoA + sn-glycerol 3-phosphate = 1-dodecanoyl-sn-glycerol 3-phosphate + CoA [RHEA:35727]
  sn-glycerol 3-phosphate + octadecanoyl-CoA = 1-octadecanoyl-sn-glycero-3-phosphate + CoA [RHEA:37195]
  1-acyl-sn-glycero-3-phospho-(1'-sn-glycerol) + an acyl-CoA = a 1,2-diacyl-sn-glycero-3-phospho-(1'-sn-glycerol) + CoA [RHEA:33203]
Step 3 of 3: phosphatidate cytidylyltransferase (EC 2.7.7.41). Genes: ENSMAMG00000014669.2 (A0A3Q3M9I4)
  a 1,2-diacyl-sn-glycero-3-phosphate + CTP + H(+) = a CDP-1,2-diacyl-sn-glycerol + diphosphate [RHEA:16229]
Step 3 of 3: phosphatidate cytidylyltransferase (EC 2.7.7.41). Genes: ENSMAMG00000016411.2 (A0A7N8XMB5)
  a 1,2-diacyl-sn-glycero-3-phosphate + CTP + H(+) = a CDP-1,2-diacyl-sn-glycerol + diphosphate [RHEA:16229]
  1-octadecanoyl-2-(5Z,8Z,11Z,14Z-eicosatetraenoyl)-sn-glycero-3-phosphate + CTP + H(+) = 1-octadecanoyl-2-(5Z,8Z,11Z,14Z-eicosatetraenoyl)-sn-glycero-3-cytidine-5'-diphosphate + diphosphate [RHEA:45648]
  1-octadecanoyl-2-(9Z,12Z-octadecadienoyl)-sn-glycero-3-phosphate + CTP + H(+) = 1-octadecanoyl-2-(9Z,12Z-octadecadienoyl)-sn-glycero-3-cytidine-5'-diphosphate + diphosphate [RHEA:45660]
  1-octadecanoyl-2-(9Z-octadecenoyl)-sn-glycero-3-phosphate + CTP + H(+) = 1-octadecanoyl-2-(9Z-octadecenoyl)-sn-glycero-3-cytidine-5'-diphosphate + diphosphate [RHEA:45664]
  1,2-di-(5Z,8Z,11Z,14Z)-eicosatetraenoyl-sn-glycero-3-phosphate + CTP + H(+) = 1,2-di-(5Z,8Z,11Z,14Z-eicosatetraenoyl)-sn-glycero-3-cytidine-5'-diphosphate + diphosphate [RHEA:45656]
  1,2-di-(9Z,12Z-octadecadienoyl)-sn-glycero-3-phosphate + CTP + H(+) = 1,2-di-(9Z,12Z-octadecadienoyl)-sn-glycero-3-cytidine-5'-diphosphate + diphosphate [RHEA:45672]
  1,2-di-(9Z-octadecenoyl)-sn-glycero-3-phosphate + CTP + H(+) = 1,2-di-(9Z-octadecenoyl)-sn-glycero-3-cytidine-5'-diphosphate + diphosphate [RHEA:45676]
  1-hexadecanoyl-2-(5Z,8Z,11Z,14Z-eicosatetraenoyl)-sn-glycero-3-phosphate + CTP + H(+) = 1-hexadecanoyl-2-(5Z,8Z,11Z,14Z-eicosatetraenoyl)-sn-glycero-3-cytidine-5'-diphosphate + diphosphate [RHEA:45652]
  1-octadecanoyl-2-(4Z,7Z,10Z,13Z,16Z,19Z-docosahexaenoyl)-sn-glycero-3-phosphate + CTP + H(+) = 1-octadecanoyl-2-(4Z,7Z,10Z,13Z,16Z,19Z-docosahexaenoyl)-sn-glycero-3-cytidine-5'-diphosphate + diphosphate [RHEA:45668]
Step 3 of 3: phosphatidate cytidylyltransferase (EC 2.7.7.41). Genes: ENSMAMG00000016411.2 (A0A3Q3MVH4)
  a 1,2-diacyl-sn-glycero-3-phosphate + CTP + H(+) = a CDP-1,2-diacyl-sn-glycerol + diphosphate [RHEA:16229]
  1-octadecanoyl-2-(5Z,8Z,11Z,14Z-eicosatetraenoyl)-sn-glycero-3-phosphate + CTP + H(+) = 1-octadecanoyl-2-(5Z,8Z,11Z,14Z-eicosatetraenoyl)-sn-glycero-3-cytidine-5'-diphosphate + diphosphate [RHEA:45648]
  1-octadecanoyl-2-(9Z,12Z-octadecadienoyl)-sn-glycero-3-phosphate + CTP + H(+) = 1-octadecanoyl-2-(9Z,12Z-octadecadienoyl)-sn-glycero-3-cytidine-5'-diphosphate + diphosphate [RHEA:45660]
  1,2-di-(9Z,12Z-octadecadienoyl)-sn-glycero-3-phosphate + CTP + H(+) = 1,2-di-(9Z,12Z-octadecadienoyl)-sn-glycero-3-cytidine-5'-diphosphate + diphosphate [RHEA:45672]
  1,2-di-(5Z,8Z,11Z,14Z)-eicosatetraenoyl-sn-glycero-3-phosphate + CTP + H(+) = 1,2-di-(5Z,8Z,11Z,14Z-eicosatetraenoyl)-sn-glycero-3-cytidine-5'-diphosphate + diphosphate [RHEA:45656]
  1-octadecanoyl-2-(9Z-octadecenoyl)-sn-glycero-3-phosphate + CTP + H(+) = 1-octadecanoyl-2-(9Z-octadecenoyl)-sn-glycero-3-cytidine-5'-diphosphate + diphosphate [RHEA:45664]
  1,2-di-(9Z-octadecenoyl)-sn-glycero-3-phosphate + CTP + H(+) = 1,2-di-(9Z-octadecenoyl)-sn-glycero-3-cytidine-5'-diphosphate + diphosphate [RHEA:45676]
  1-octadecanoyl-2-(4Z,7Z,10Z,13Z,16Z,19Z-docosahexaenoyl)-sn-glycero-3-phosphate + CTP + H(+) = 1-octadecanoyl-2-(4Z,7Z,10Z,13Z,16Z,19Z-docosahexaenoyl)-sn-glycero-3-cytidine-5'-diphosphate + diphosphate [RHEA:45668]
  1-hexadecanoyl-2-(5Z,8Z,11Z,14Z-eicosatetraenoyl)-sn-glycero-3-phosphate + CTP + H(+) = 1-hexadecanoyl-2-(5Z,8Z,11Z,14Z-eicosatetraenoyl)-sn-glycero-3-cytidine-5'-diphosphate + diphosphate [RHEA:45652]
Step 3 of 3: phosphatidate cytidylyltransferase (EC 2.7.7.41). Genes: ENSMAMG00000016411.2 (A0A7N9B277)
  a 1,2-diacyl-sn-glycero-3-phosphate + CTP + H(+) = a CDP-1,2-diacyl-sn-glycerol + diphosphate [RHEA:16229]
  1-hexadecanoyl-2-(5Z,8Z,11Z,14Z-eicosatetraenoyl)-sn-glycero-3-phosphate + CTP + H(+) = 1-hexadecanoyl-2-(5Z,8Z,11Z,14Z-eicosatetraenoyl)-sn-glycero-3-cytidine-5'-diphosphate + diphosphate [RHEA:45652]
  1,2-di-(5Z,8Z,11Z,14Z)-eicosatetraenoyl-sn-glycero-3-phosphate + CTP + H(+) = 1,2-di-(5Z,8Z,11Z,14Z-eicosatetraenoyl)-sn-glycero-3-cytidine-5'-diphosphate + diphosphate [RHEA:45656]
  1-octadecanoyl-2-(4Z,7Z,10Z,13Z,16Z,19Z-docosahexaenoyl)-sn-glycero-3-phosphate + CTP + H(+) = 1-octadecanoyl-2-(4Z,7Z,10Z,13Z,16Z,19Z-docosahexaenoyl)-sn-glycero-3-cytidine-5'-diphosphate + diphosphate [RHEA:45668]
  1-octadecanoyl-2-(5Z,8Z,11Z,14Z-eicosatetraenoyl)-sn-glycero-3-phosphate + CTP + H(+) = 1-octadecanoyl-2-(5Z,8Z,11Z,14Z-eicosatetraenoyl)-sn-glycero-3-cytidine-5'-diphosphate + diphosphate [RHEA:45648]
  1-octadecanoyl-2-(9Z,12Z-octadecadienoyl)-sn-glycero-3-phosphate + CTP + H(+) = 1-octadecanoyl-2-(9Z,12Z-octadecadienoyl)-sn-glycero-3-cytidine-5'-diphosphate + diphosphate [RHEA:45660]
  1-octadecanoyl-2-(9Z-octadecenoyl)-sn-glycero-3-phosphate + CTP + H(+) = 1-octadecanoyl-2-(9Z-octadecenoyl)-sn-glycero-3-cytidine-5'-diphosphate + diphosphate [RHEA:45664]
  1,2-di-(9Z,12Z-octadecadienoyl)-sn-glycero-3-phosphate + CTP + H(+) = 1,2-di-(9Z,12Z-octadecadienoyl)-sn-glycero-3-cytidine-5'-diphosphate + diphosphate [RHEA:45672]
  1,2-di-(9Z-octadecenoyl)-sn-glycero-3-phosphate + CTP + H(+) = 1,2-di-(9Z-octadecenoyl)-sn-glycero-3-cytidine-5'-diphosphate + diphosphate [RHEA:45676]
Step 3 of 3: phosphatidate cytidylyltransferase (EC 2.7.7.41). Genes: ENSMAMG00000016411.2 (A0A7N8XN74)
  a 1,2-diacyl-sn-glycero-3-phosphate + CTP + H(+) = a CDP-1,2-diacyl-sn-glycerol + diphosphate [RHEA:16229]
  1-hexadecanoyl-2-(5Z,8Z,11Z,14Z-eicosatetraenoyl)-sn-glycero-3-phosphate + CTP + H(+) = 1-hexadecanoyl-2-(5Z,8Z,11Z,14Z-eicosatetraenoyl)-sn-glycero-3-cytidine-5'-diphosphate + diphosphate [RHEA:45652]
  1,2-di-(9Z-octadecenoyl)-sn-glycero-3-phosphate + CTP + H(+) = 1,2-di-(9Z-octadecenoyl)-sn-glycero-3-cytidine-5'-diphosphate + diphosphate [RHEA:45676]
  1-octadecanoyl-2-(4Z,7Z,10Z,13Z,16Z,19Z-docosahexaenoyl)-sn-glycero-3-phosphate + CTP + H(+) = 1-octadecanoyl-2-(4Z,7Z,10Z,13Z,16Z,19Z-docosahexaenoyl)-sn-glycero-3-cytidine-5'-diphosphate + diphosphate [RHEA:45668]
  1-octadecanoyl-2-(9Z-octadecenoyl)-sn-glycero-3-phosphate + CTP + H(+) = 1-octadecanoyl-2-(9Z-octadecenoyl)-sn-glycero-3-cytidine-5'-diphosphate + diphosphate [RHEA:45664]
  1,2-di-(9Z,12Z-octadecadienoyl)-sn-glycero-3-phosphate + CTP + H(+) = 1,2-di-(9Z,12Z-octadecadienoyl)-sn-glycero-3-cytidine-5'-diphosphate + diphosphate [RHEA:45672]
  1,2-di-(5Z,8Z,11Z,14Z)-eicosatetraenoyl-sn-glycero-3-phosphate + CTP + H(+) = 1,2-di-(5Z,8Z,11Z,14Z-eicosatetraenoyl)-sn-glycero-3-cytidine-5'-diphosphate + diphosphate [RHEA:45656]
  1-octadecanoyl-2-(9Z,12Z-octadecadienoyl)-sn-glycero-3-phosphate + CTP + H(+) = 1-octadecanoyl-2-(9Z,12Z-octadecadienoyl)-sn-glycero-3-cytidine-5'-diphosphate + diphosphate [RHEA:45660]
  1-octadecanoyl-2-(5Z,8Z,11Z,14Z-eicosatetraenoyl)-sn-glycero-3-phosphate + CTP + H(+) = 1-octadecanoyl-2-(5Z,8Z,11Z,14Z-eicosatetraenoyl)-sn-glycero-3-cytidine-5'-diphosphate + diphosphate [RHEA:45648]
Step 3 of 3: phosphatidate cytidylyltransferase (EC 2.7.7.41). Genes: ENSMAMG00000020602.2 (A0A7N8WN43), ENSMAMG00000016411.2 (A0A7N8WW26)
  a 1,2-diacyl-sn-glycero-3-phosphate + CTP + H(+) = a CDP-1,2-diacyl-sn-glycerol + diphosphate [RHEA:16229]
  1-octadecanoyl-2-(9Z-octadecenoyl)-sn-glycero-3-phosphate + CTP + H(+) = 1-octadecanoyl-2-(9Z-octadecenoyl)-sn-glycero-3-cytidine-5'-diphosphate + diphosphate [RHEA:45664]
  1-hexadecanoyl-2-(5Z,8Z,11Z,14Z-eicosatetraenoyl)-sn-glycero-3-phosphate + CTP + H(+) = 1-hexadecanoyl-2-(5Z,8Z,11Z,14Z-eicosatetraenoyl)-sn-glycero-3-cytidine-5'-diphosphate + diphosphate [RHEA:45652]
  1,2-di-(9Z,12Z-octadecadienoyl)-sn-glycero-3-phosphate + CTP + H(+) = 1,2-di-(9Z,12Z-octadecadienoyl)-sn-glycero-3-cytidine-5'-diphosphate + diphosphate [RHEA:45672]
  1,2-di-(5Z,8Z,11Z,14Z)-eicosatetraenoyl-sn-glycero-3-phosphate + CTP + H(+) = 1,2-di-(5Z,8Z,11Z,14Z-eicosatetraenoyl)-sn-glycero-3-cytidine-5'-diphosphate + diphosphate [RHEA:45656]
  1-octadecanoyl-2-(9Z,12Z-octadecadienoyl)-sn-glycero-3-phosphate + CTP + H(+) = 1-octadecanoyl-2-(9Z,12Z-octadecadienoyl)-sn-glycero-3-cytidine-5'-diphosphate + diphosphate [RHEA:45660]
  1-octadecanoyl-2-(5Z,8Z,11Z,14Z-eicosatetraenoyl)-sn-glycero-3-phosphate + CTP + H(+) = 1-octadecanoyl-2-(5Z,8Z,11Z,14Z-eicosatetraenoyl)-sn-glycero-3-cytidine-5'-diphosphate + diphosphate [RHEA:45648]
  1-octadecanoyl-2-(4Z,7Z,10Z,13Z,16Z,19Z-docosahexaenoyl)-sn-glycero-3-phosphate + CTP + H(+) = 1-octadecanoyl-2-(4Z,7Z,10Z,13Z,16Z,19Z-docosahexaenoyl)-sn-glycero-3-cytidine-5'-diphosphate + diphosphate [RHEA:45668]
  1,2-di-(9Z-octadecenoyl)-sn-glycero-3-phosphate + CTP + H(+) = 1,2-di-(9Z-octadecenoyl)-sn-glycero-3-cytidine-5'-diphosphate + diphosphate [RHEA:45676]
Step 3 of 3: phosphatidate cytidylyltransferase (EC 2.7.7.41). Genes: ENSMAMG00000016411.2 (A0A7N8WUM9)
  a 1,2-diacyl-sn-glycero-3-phosphate + CTP + H(+) = a CDP-1,2-diacyl-sn-glycerol + diphosphate [RHEA:16229]
  1-octadecanoyl-2-(9Z-octadecenoyl)-sn-glycero-3-phosphate + CTP + H(+) = 1-octadecanoyl-2-(9Z-octadecenoyl)-sn-glycero-3-cytidine-5'-diphosphate + diphosphate [RHEA:45664]
  1,2-di-(9Z-octadecenoyl)-sn-glycero-3-phosphate + CTP + H(+) = 1,2-di-(9Z-octadecenoyl)-sn-glycero-3-cytidine-5'-diphosphate + diphosphate [RHEA:45676]
  1,2-di-(5Z,8Z,11Z,14Z)-eicosatetraenoyl-sn-glycero-3-phosphate + CTP + H(+) = 1,2-di-(5Z,8Z,11Z,14Z-eicosatetraenoyl)-sn-glycero-3-cytidine-5'-diphosphate + diphosphate [RHEA:45656]
  1,2-di-(9Z,12Z-octadecadienoyl)-sn-glycero-3-phosphate + CTP + H(+) = 1,2-di-(9Z,12Z-octadecadienoyl)-sn-glycero-3-cytidine-5'-diphosphate + diphosphate [RHEA:45672]
  1-octadecanoyl-2-(9Z,12Z-octadecadienoyl)-sn-glycero-3-phosphate + CTP + H(+) = 1-octadecanoyl-2-(9Z,12Z-octadecadienoyl)-sn-glycero-3-cytidine-5'-diphosphate + diphosphate [RHEA:45660]
  1-hexadecanoyl-2-(5Z,8Z,11Z,14Z-eicosatetraenoyl)-sn-glycero-3-phosphate + CTP + H(+) = 1-hexadecanoyl-2-(5Z,8Z,11Z,14Z-eicosatetraenoyl)-sn-glycero-3-cytidine-5'-diphosphate + diphosphate [RHEA:45652]
  1-octadecanoyl-2-(4Z,7Z,10Z,13Z,16Z,19Z-docosahexaenoyl)-sn-glycero-3-phosphate + CTP + H(+) = 1-octadecanoyl-2-(4Z,7Z,10Z,13Z,16Z,19Z-docosahexaenoyl)-sn-glycero-3-cytidine-5'-diphosphate + diphosphate [RHEA:45668]
  1-octadecanoyl-2-(5Z,8Z,11Z,14Z-eicosatetraenoyl)-sn-glycero-3-phosphate + CTP + H(+) = 1-octadecanoyl-2-(5Z,8Z,11Z,14Z-eicosatetraenoyl)-sn-glycero-3-cytidine-5'-diphosphate + diphosphate [RHEA:45648]
Step 3 of 3: phosphatidate cytidylyltransferase (EC 2.7.7.41). Genes: ENSMAMG00000020602.2 (A0A3Q3MS79)
  a 1,2-diacyl-sn-glycero-3-phosphate + CTP + H(+) = a CDP-1,2-diacyl-sn-glycerol + diphosphate [RHEA:16229]
  1-octadecanoyl-2-(4Z,7Z,10Z,13Z,16Z,19Z-docosahexaenoyl)-sn-glycero-3-phosphate + CTP + H(+) = 1-octadecanoyl-2-(4Z,7Z,10Z,13Z,16Z,19Z-docosahexaenoyl)-sn-glycero-3-cytidine-5'-diphosphate + diphosphate [RHEA:45668]
  1,2-di-(9Z-octadecenoyl)-sn-glycero-3-phosphate + CTP + H(+) = 1,2-di-(9Z-octadecenoyl)-sn-glycero-3-cytidine-5'-diphosphate + diphosphate [RHEA:45676]
  1-hexadecanoyl-2-(5Z,8Z,11Z,14Z-eicosatetraenoyl)-sn-glycero-3-phosphate + CTP + H(+) = 1-hexadecanoyl-2-(5Z,8Z,11Z,14Z-eicosatetraenoyl)-sn-glycero-3-cytidine-5'-diphosphate + diphosphate [RHEA:45652]
  1,2-di-(5Z,8Z,11Z,14Z)-eicosatetraenoyl-sn-glycero-3-phosphate + CTP + H(+) = 1,2-di-(5Z,8Z,11Z,14Z-eicosatetraenoyl)-sn-glycero-3-cytidine-5'-diphosphate + diphosphate [RHEA:45656]
  1-octadecanoyl-2-(5Z,8Z,11Z,14Z-eicosatetraenoyl)-sn-glycero-3-phosphate + CTP + H(+) = 1-octadecanoyl-2-(5Z,8Z,11Z,14Z-eicosatetraenoyl)-sn-glycero-3-cytidine-5'-diphosphate + diphosphate [RHEA:45648]
  1-octadecanoyl-2-(9Z,12Z-octadecadienoyl)-sn-glycero-3-phosphate + CTP + H(+) = 1-octadecanoyl-2-(9Z,12Z-octadecadienoyl)-sn-glycero-3-cytidine-5'-diphosphate + diphosphate [RHEA:45660]
  1,2-di-(9Z,12Z-octadecadienoyl)-sn-glycero-3-phosphate + CTP + H(+) = 1,2-di-(9Z,12Z-octadecadienoyl)-sn-glycero-3-cytidine-5'-diphosphate + diphosphate [RHEA:45672]
  1-octadecanoyl-2-(9Z-octadecenoyl)-sn-glycero-3-phosphate + CTP + H(+) = 1-octadecanoyl-2-(9Z-octadecenoyl)-sn-glycero-3-cytidine-5'-diphosphate + diphosphate [RHEA:45664]
Step 3 of 3: phosphatidate cytidylyltransferase (EC 2.7.7.41). Genes: ENSMAMG00000016411.2 (A0A7N8YI20)
  a 1,2-diacyl-sn-glycero-3-phosphate + CTP + H(+) = a CDP-1,2-diacyl-sn-glycerol + diphosphate [RHEA:16229]
  1-octadecanoyl-2-(4Z,7Z,10Z,13Z,16Z,19Z-docosahexaenoyl)-sn-glycero-3-phosphate + CTP + H(+) = 1-octadecanoyl-2-(4Z,7Z,10Z,13Z,16Z,19Z-docosahexaenoyl)-sn-glycero-3-cytidine-5'-diphosphate + diphosphate [RHEA:45668]
  1,2-di-(9Z-octadecenoyl)-sn-glycero-3-phosphate + CTP + H(+) = 1,2-di-(9Z-octadecenoyl)-sn-glycero-3-cytidine-5'-diphosphate + diphosphate [RHEA:45676]
  1,2-di-(5Z,8Z,11Z,14Z)-eicosatetraenoyl-sn-glycero-3-phosphate + CTP + H(+) = 1,2-di-(5Z,8Z,11Z,14Z-eicosatetraenoyl)-sn-glycero-3-cytidine-5'-diphosphate + diphosphate [RHEA:45656]
  1-octadecanoyl-2-(9Z-octadecenoyl)-sn-glycero-3-phosphate + CTP + H(+) = 1-octadecanoyl-2-(9Z-octadecenoyl)-sn-glycero-3-cytidine-5'-diphosphate + diphosphate [RHEA:45664]
  1-octadecanoyl-2-(5Z,8Z,11Z,14Z-eicosatetraenoyl)-sn-glycero-3-phosphate + CTP + H(+) = 1-octadecanoyl-2-(5Z,8Z,11Z,14Z-eicosatetraenoyl)-sn-glycero-3-cytidine-5'-diphosphate + diphosphate [RHEA:45648]
  1,2-di-(9Z,12Z-octadecadienoyl)-sn-glycero-3-phosphate + CTP + H(+) = 1,2-di-(9Z,12Z-octadecadienoyl)-sn-glycero-3-cytidine-5'-diphosphate + diphosphate [RHEA:45672]
  1-hexadecanoyl-2-(5Z,8Z,11Z,14Z-eicosatetraenoyl)-sn-glycero-3-phosphate + CTP + H(+) = 1-hexadecanoyl-2-(5Z,8Z,11Z,14Z-eicosatetraenoyl)-sn-glycero-3-cytidine-5'-diphosphate + diphosphate [RHEA:45652]
  1-octadecanoyl-2-(9Z,12Z-octadecadienoyl)-sn-glycero-3-phosphate + CTP + H(+) = 1-octadecanoyl-2-(9Z,12Z-octadecadienoyl)-sn-glycero-3-cytidine-5'-diphosphate + diphosphate [RHEA:45660]
Step 3 of 3: phosphatidate cytidylyltransferase (EC 2.7.7.41). Genes: ENSMAMG00000020602.2 (A0A7N8YKQ3)
  a 1,2-diacyl-sn-glycero-3-phosphate + CTP + H(+) = a CDP-1,2-diacyl-sn-glycerol + diphosphate [RHEA:16229]
  1,2-di-(9Z,12Z-octadecadienoyl)-sn-glycero-3-phosphate + CTP + H(+) = 1,2-di-(9Z,12Z-octadecadienoyl)-sn-glycero-3-cytidine-5'-diphosphate + diphosphate [RHEA:45672]
  1,2-di-(5Z,8Z,11Z,14Z)-eicosatetraenoyl-sn-glycero-3-phosphate + CTP + H(+) = 1,2-di-(5Z,8Z,11Z,14Z-eicosatetraenoyl)-sn-glycero-3-cytidine-5'-diphosphate + diphosphate [RHEA:45656]
  1-octadecanoyl-2-(5Z,8Z,11Z,14Z-eicosatetraenoyl)-sn-glycero-3-phosphate + CTP + H(+) = 1-octadecanoyl-2-(5Z,8Z,11Z,14Z-eicosatetraenoyl)-sn-glycero-3-cytidine-5'-diphosphate + diphosphate [RHEA:45648]
  1-octadecanoyl-2-(9Z,12Z-octadecadienoyl)-sn-glycero-3-phosphate + CTP + H(+) = 1-octadecanoyl-2-(9Z,12Z-octadecadienoyl)-sn-glycero-3-cytidine-5'-diphosphate + diphosphate [RHEA:45660]
  1-octadecanoyl-2-(9Z-octadecenoyl)-sn-glycero-3-phosphate + CTP + H(+) = 1-octadecanoyl-2-(9Z-octadecenoyl)-sn-glycero-3-cytidine-5'-diphosphate + diphosphate [RHEA:45664]
  1-octadecanoyl-2-(4Z,7Z,10Z,13Z,16Z,19Z-docosahexaenoyl)-sn-glycero-3-phosphate + CTP + H(+) = 1-octadecanoyl-2-(4Z,7Z,10Z,13Z,16Z,19Z-docosahexaenoyl)-sn-glycero-3-cytidine-5'-diphosphate + diphosphate [RHEA:45668]
  1,2-di-(9Z-octadecenoyl)-sn-glycero-3-phosphate + CTP + H(+) = 1,2-di-(9Z-octadecenoyl)-sn-glycero-3-cytidine-5'-diphosphate + diphosphate [RHEA:45676]
  1-hexadecanoyl-2-(5Z,8Z,11Z,14Z-eicosatetraenoyl)-sn-glycero-3-phosphate + CTP + H(+) = 1-hexadecanoyl-2-(5Z,8Z,11Z,14Z-eicosatetraenoyl)-sn-glycero-3-cytidine-5'-diphosphate + diphosphate [RHEA:45652]
Step 3 of 3: phosphatidate cytidylyltransferase (EC 2.7.7.41). Genes: ENSMAMG00000016411.2 (A0A7N8X6F7)
  a 1,2-diacyl-sn-glycero-3-phosphate + CTP + H(+) = a CDP-1,2-diacyl-sn-glycerol + diphosphate [RHEA:16229]
  1,2-di-(9Z,12Z-octadecadienoyl)-sn-glycero-3-phosphate + CTP + H(+) = 1,2-di-(9Z,12Z-octadecadienoyl)-sn-glycero-3-cytidine-5'-diphosphate + diphosphate [RHEA:45672]
  1,2-di-(9Z-octadecenoyl)-sn-glycero-3-phosphate + CTP + H(+) = 1,2-di-(9Z-octadecenoyl)-sn-glycero-3-cytidine-5'-diphosphate + diphosphate [RHEA:45676]
  1-hexadecanoyl-2-(5Z,8Z,11Z,14Z-eicosatetraenoyl)-sn-glycero-3-phosphate + CTP + H(+) = 1-hexadecanoyl-2-(5Z,8Z,11Z,14Z-eicosatetraenoyl)-sn-glycero-3-cytidine-5'-diphosphate + diphosphate [RHEA:45652]
  1-octadecanoyl-2-(9Z-octadecenoyl)-sn-glycero-3-phosphate + CTP + H(+) = 1-octadecanoyl-2-(9Z-octadecenoyl)-sn-glycero-3-cytidine-5'-diphosphate + diphosphate [RHEA:45664]
  1-octadecanoyl-2-(4Z,7Z,10Z,13Z,16Z,19Z-docosahexaenoyl)-sn-glycero-3-phosphate + CTP + H(+) = 1-octadecanoyl-2-(4Z,7Z,10Z,13Z,16Z,19Z-docosahexaenoyl)-sn-glycero-3-cytidine-5'-diphosphate + diphosphate [RHEA:45668]
  1,2-di-(5Z,8Z,11Z,14Z)-eicosatetraenoyl-sn-glycero-3-phosphate + CTP + H(+) = 1,2-di-(5Z,8Z,11Z,14Z-eicosatetraenoyl)-sn-glycero-3-cytidine-5'-diphosphate + diphosphate [RHEA:45656]
  1-octadecanoyl-2-(5Z,8Z,11Z,14Z-eicosatetraenoyl)-sn-glycero-3-phosphate + CTP + H(+) = 1-octadecanoyl-2-(5Z,8Z,11Z,14Z-eicosatetraenoyl)-sn-glycero-3-cytidine-5'-diphosphate + diphosphate [RHEA:45648]
  1-octadecanoyl-2-(9Z,12Z-octadecadienoyl)-sn-glycero-3-phosphate + CTP + H(+) = 1-octadecanoyl-2-(9Z,12Z-octadecadienoyl)-sn-glycero-3-cytidine-5'-diphosphate + diphosphate [RHEA:45660]
Step 3 of 3: phosphatidate cytidylyltransferase (EC 2.7.7.41). Genes: ENSMAMG00000020602.2 (A0A7N9AVN9)
  a 1,2-diacyl-sn-glycero-3-phosphate + CTP + H(+) = a CDP-1,2-diacyl-sn-glycerol + diphosphate [RHEA:16229]
  1,2-di-(9Z-octadecenoyl)-sn-glycero-3-phosphate + CTP + H(+) = 1,2-di-(9Z-octadecenoyl)-sn-glycero-3-cytidine-5'-diphosphate + diphosphate [RHEA:45676]
  1-hexadecanoyl-2-(5Z,8Z,11Z,14Z-eicosatetraenoyl)-sn-glycero-3-phosphate + CTP + H(+) = 1-hexadecanoyl-2-(5Z,8Z,11Z,14Z-eicosatetraenoyl)-sn-glycero-3-cytidine-5'-diphosphate + diphosphate [RHEA:45652]
  1-octadecanoyl-2-(9Z,12Z-octadecadienoyl)-sn-glycero-3-phosphate + CTP + H(+) = 1-octadecanoyl-2-(9Z,12Z-octadecadienoyl)-sn-glycero-3-cytidine-5'-diphosphate + diphosphate [RHEA:45660]
  1-octadecanoyl-2-(5Z,8Z,11Z,14Z-eicosatetraenoyl)-sn-glycero-3-phosphate + CTP + H(+) = 1-octadecanoyl-2-(5Z,8Z,11Z,14Z-eicosatetraenoyl)-sn-glycero-3-cytidine-5'-diphosphate + diphosphate [RHEA:45648]
  1,2-di-(9Z,12Z-octadecadienoyl)-sn-glycero-3-phosphate + CTP + H(+) = 1,2-di-(9Z,12Z-octadecadienoyl)-sn-glycero-3-cytidine-5'-diphosphate + diphosphate [RHEA:45672]
  1-octadecanoyl-2-(9Z-octadecenoyl)-sn-glycero-3-phosphate + CTP + H(+) = 1-octadecanoyl-2-(9Z-octadecenoyl)-sn-glycero-3-cytidine-5'-diphosphate + diphosphate [RHEA:45664]
  1-octadecanoyl-2-(4Z,7Z,10Z,13Z,16Z,19Z-docosahexaenoyl)-sn-glycero-3-phosphate + CTP + H(+) = 1-octadecanoyl-2-(4Z,7Z,10Z,13Z,16Z,19Z-docosahexaenoyl)-sn-glycero-3-cytidine-5'-diphosphate + diphosphate [RHEA:45668]
  1,2-di-(5Z,8Z,11Z,14Z)-eicosatetraenoyl-sn-glycero-3-phosphate + CTP + H(+) = 1,2-di-(5Z,8Z,11Z,14Z-eicosatetraenoyl)-sn-glycero-3-cytidine-5'-diphosphate + diphosphate [RHEA:45656]
Step 3 of 3: phosphatidate cytidylyltransferase (EC 2.7.7.41). Genes: ENSMAMG00000016411.2 (A0A7N8WVF4), ENSMAMG00000020602.2 (A0A7N8XNL6)
  a 1,2-diacyl-sn-glycero-3-phosphate + CTP + H(+) = a CDP-1,2-diacyl-sn-glycerol + diphosphate [RHEA:16229]
  1,2-di-(9Z-octadecenoyl)-sn-glycero-3-phosphate + CTP + H(+) = 1,2-di-(9Z-octadecenoyl)-sn-glycero-3-cytidine-5'-diphosphate + diphosphate [RHEA:45676]
  1-octadecanoyl-2-(4Z,7Z,10Z,13Z,16Z,19Z-docosahexaenoyl)-sn-glycero-3-phosphate + CTP + H(+) = 1-octadecanoyl-2-(4Z,7Z,10Z,13Z,16Z,19Z-docosahexaenoyl)-sn-glycero-3-cytidine-5'-diphosphate + diphosphate [RHEA:45668]
  1-octadecanoyl-2-(9Z-octadecenoyl)-sn-glycero-3-phosphate + CTP + H(+) = 1-octadecanoyl-2-(9Z-octadecenoyl)-sn-glycero-3-cytidine-5'-diphosphate + diphosphate [RHEA:45664]
  1,2-di-(5Z,8Z,11Z,14Z)-eicosatetraenoyl-sn-glycero-3-phosphate + CTP + H(+) = 1,2-di-(5Z,8Z,11Z,14Z-eicosatetraenoyl)-sn-glycero-3-cytidine-5'-diphosphate + diphosphate [RHEA:45656]
  1-octadecanoyl-2-(5Z,8Z,11Z,14Z-eicosatetraenoyl)-sn-glycero-3-phosphate + CTP + H(+) = 1-octadecanoyl-2-(5Z,8Z,11Z,14Z-eicosatetraenoyl)-sn-glycero-3-cytidine-5'-diphosphate + diphosphate [RHEA:45648]
  1-octadecanoyl-2-(9Z,12Z-octadecadienoyl)-sn-glycero-3-phosphate + CTP + H(+) = 1-octadecanoyl-2-(9Z,12Z-octadecadienoyl)-sn-glycero-3-cytidine-5'-diphosphate + diphosphate [RHEA:45660]
  1-hexadecanoyl-2-(5Z,8Z,11Z,14Z-eicosatetraenoyl)-sn-glycero-3-phosphate + CTP + H(+) = 1-hexadecanoyl-2-(5Z,8Z,11Z,14Z-eicosatetraenoyl)-sn-glycero-3-cytidine-5'-diphosphate + diphosphate [RHEA:45652]
  1,2-di-(9Z,12Z-octadecadienoyl)-sn-glycero-3-phosphate + CTP + H(+) = 1,2-di-(9Z,12Z-octadecadienoyl)-sn-glycero-3-cytidine-5'-diphosphate + diphosphate [RHEA:45672]
